Organism: Streptomyces formicae. Proteins placed by automatic annotation (unreviewed entries).

Member: enoyl-[acyl-carrier-protein] reductase (NADH) (EC 1.3.1.9). Genes: KY5_1719c (A0A291Q5H1), KY5_6749 (A0A291QJR2)
  a 2,3-saturated acyl-[ACP] + NAD(+) = a (2E)-enoyl-[ACP] + NADH + H(+) [RHEA:10240]

Pathway: mycolic acid biosynthesis (lipid metabolism) in Streptomyces formicae.
